Propanoate degradation in Citrifermentans bremense

Class: Organic acid metabolism. Proteins placed by automatic annotation (unreviewed entries).

Member: aconitate hydratase (EC 4.2.1.3); 2-methylisocitrate dehydratase (EC 4.2.1.99). Genes: GEOBRER4_n2951 (A0A6S6M143)
  citrate = D-threo-isocitrate [RHEA:10336]
  (2S,3R)-3-hydroxybutane-1,2,3-tricarboxylate = 2-methyl-cis-aconitate + H2O [RHEA:17941]
